Pathway: Fatty acid biosynthesis - Barrientosiimonas endolithica
KEGG pathway bei00061
Organism: Barrientosiimonas endolithica (Prokaryotes > Bacteria > Actinomycetota > Barrientosiimonas)
Projected from a reference pathway through KEGG orthologs, so not all of it need apply to this organism.
Class: Metabolism > Lipid metabolism

## Fatty acid biosynthesis, initiation (module M00082, partly present)
(1) Acetyl-CoA <=> Malonyl-CoA. ATP + Acetyl-CoA + HCO3- <=> ADP + Orthophosphate + Malonyl-CoA (R00742, EC 6.4.1.2). Catalysed by acetyl-CoA/propionyl-CoA/long-chain acyl-CoA carboxylase, biotin carboxylase, biotin carboxyl carrier protein: GCM100_26160.
(2) Malonyl-CoA => Malonyl-[acyl-carrier protein]. Malonyl-CoA + Acyl-carrier protein <=> CoA + Malonyl-[acyl-carrier protein] (R01626, EC 2.3.1.39). Catalysed by [acyl-carrier-protein] S-malonyltransferase: GCM100_20750.
(3) From the substrate of step 1: Acetyl-CoA => Acetyl-[acyl-carrier protein]. Reaction R01624. No gene is listed for this step.
(4) Acetyl-[acyl-carrier protein] + Malonyl-[acyl-carrier protein] => Acetoacetyl-[acp]. Acetyl-[acyl-carrier protein] + Malonyl-[acyl-carrier protein] <=> Acetoacetyl-[acp] + CO2 + Acyl-carrier protein (R04355, EC 2.3.1.179). Catalysed by 3-oxoacyl-[acyl-carrier-protein] synthase II: GCM100_20780.
  Alternative to steps 3-4: Acetyl-CoA + Malonyl-[acyl-carrier protein] => Acetoacetyl-[acp]. Acetyl-CoA + Malonyl-[acyl-carrier protein] <=> Acetoacetyl-[acp] + CoA + CO2 (R10707, EC 2.3.1.180). Catalysed by 3-oxoacyl-[acyl-carrier-protein] synthase III: fabH1 (GCM100_20760).

## Further reactions
  Acetoacetyl-[acp] <=> (3R)-3-Hydroxybutanoyl-[acyl-carrier protein]. (3R)-3-Hydroxybutanoyl-[acyl-carrier protein] + NADP+ <=> Acetoacetyl-[acp] + NADPH + H+ (R04533, EC 1.1.1.100). Catalysed by 3-oxoacyl-[acyl-carrier protein] reductase: GCM100_05550, GCM100_05700, GCM100_17880, GCM100_25520, GCM100_34710.
  Butyryl-[acp] + Malonyl-[acyl-carrier protein] => 3-Oxohexanoyl-[acp]. Butyryl-[acp] + Malonyl-[acyl-carrier protein] <=> 3-Oxohexanoyl-[acp] + CO2 + Acyl-carrier protein (R04952, EC 2.3.1.179). Catalysed by 3-oxoacyl-[acyl-carrier-protein] synthase II: GCM100_20780.
  3-Oxohexanoyl-[acp] <=> (3R)-3-Hydroxyhexanoyl-[acyl-carrier protein]. (3R)-3-Hydroxyhexanoyl-[acyl-carrier protein] + NADP+ <=> 3-Oxohexanoyl-[acp] + NADPH + H+ (R04953, EC 1.1.1.100). Catalysed by 3-oxoacyl-[acyl-carrier protein] reductase: GCM100_05550, GCM100_05700, GCM100_17880, GCM100_25520, GCM100_34710.
  Hexanoyl-[acp] + Malonyl-[acyl-carrier protein] => 3-Oxooctanoyl-[acp]. Hexanoyl-[acp] + Malonyl-[acyl-carrier protein] <=> 3-Oxooctanoyl-[acp] + CO2 + Acyl-carrier protein (R04957, EC 2.3.1.179). Catalysed by 3-oxoacyl-[acyl-carrier-protein] synthase II: GCM100_20780.
  3-Oxooctanoyl-[acp] <=> (3R)-3-Hydroxyoctanoyl-[acyl-carrier protein]. (3R)-3-Hydroxyoctanoyl-[acyl-carrier protein] + NADP+ <=> 3-Oxooctanoyl-[acp] + NADPH + H+ (R04536, EC 1.1.1.100). Catalysed by 3-oxoacyl-[acyl-carrier protein] reductase: GCM100_05550, GCM100_05700, GCM100_17880, GCM100_25520, GCM100_34710.
  Octanoyl-[acp] + Malonyl-[acyl-carrier protein] => 3-Oxodecanoyl-[acp]. Octanoyl-[acp] + Malonyl-[acyl-carrier protein] <=> 3-Oxodecanoyl-[acp] + CO2 + Acyl-carrier protein (R04960, EC 2.3.1.179). Catalysed by 3-oxoacyl-[acyl-carrier-protein] synthase II: GCM100_20780.
  3-Oxodecanoyl-[acp] <=> (3R)-3-Hydroxydecanoyl-[acyl-carrier protein]. (3R)-3-Hydroxydecanoyl-[acyl-carrier protein] + NADP+ <=> 3-Oxodecanoyl-[acp] + NADPH (R04534, EC 1.1.1.100). Catalysed by 3-oxoacyl-[acyl-carrier protein] reductase: GCM100_05550, GCM100_05700, GCM100_17880, GCM100_25520, GCM100_34710.
  Decanoyl-[acp] + Malonyl-[acyl-carrier protein] => 3-Oxododecanoyl-[acp]. Decanoyl-[acp] + Malonyl-[acyl-carrier protein] <=> 3-Oxododecanoyl-[acp] + CO2 + Acyl-carrier protein (R04963, EC 2.3.1.179). Catalysed by 3-oxoacyl-[acyl-carrier-protein] synthase II: GCM100_20780.
  3-Oxododecanoyl-[acp] <=> (3R)-3-Hydroxydodecanoyl-[acyl-carrier protein]. (3R)-3-Hydroxydodecanoyl-[acyl-carrier protein] + NADP+ <=> 3-Oxododecanoyl-[acp] + NADPH + H+ (R04964, EC 1.1.1.100). Catalysed by 3-oxoacyl-[acyl-carrier protein] reductase: GCM100_05550, GCM100_05700, GCM100_17880, GCM100_25520, GCM100_34710.
  Dodecanoyl-[acyl-carrier protein] + Malonyl-[acyl-carrier protein] => 3-Oxotetradecanoyl-[acp]. Dodecanoyl-[acyl-carrier protein] + Malonyl-[acyl-carrier protein] <=> 3-Oxotetradecanoyl-[acp] + CO2 + Acyl-carrier protein (R04726, EC 2.3.1.179). Catalysed by 3-oxoacyl-[acyl-carrier-protein] synthase II: GCM100_20780.
  3-Oxotetradecanoyl-[acp] <=> (3R)-3-Hydroxytetradecanoyl-[acyl-carrier protein]. (3R)-3-Hydroxytetradecanoyl-[acyl-carrier protein] + NADP+ <=> 3-Oxotetradecanoyl-[acp] + NADPH + H+ (R04566, EC 1.1.1.100). Catalysed by 3-oxoacyl-[acyl-carrier protein] reductase: GCM100_05550, GCM100_05700, GCM100_17880, GCM100_25520, GCM100_34710.
  Tetradecanoyl-[acp] + Malonyl-[acyl-carrier protein] => 3-Oxohexadecanoyl-[acp]. Tetradecanoyl-[acp] + Malonyl-[acyl-carrier protein] <=> 3-Oxohexadecanoyl-[acp] + CO2 + Acyl-carrier protein (R04968, EC 2.3.1.179). Catalysed by 3-oxoacyl-[acyl-carrier-protein] synthase II: GCM100_20780.
  3-Oxohexadecanoyl-[acp] <=> (3R)-3-Hydroxypalmitoyl-[acyl-carrier protein]. (3R)-3-Hydroxypalmitoyl-[acyl-carrier protein] + NADP+ <=> 3-Oxohexadecanoyl-[acp] + NADPH + H+ (R04543, EC 1.1.1.100). Catalysed by 3-oxoacyl-[acyl-carrier protein] reductase: GCM100_05550, GCM100_05700, GCM100_17880, GCM100_25520, GCM100_34710.
  Hexadecanoic acid => Palmitoyl-CoA. ATP + Hexadecanoic acid + CoA <=> AMP + Palmitoyl-CoA + Diphosphate (R01280, EC 6.2.1.3). Catalysed by long-chain-fatty-acid---CoA ligase: GCM100_14150, GCM100_14160, fadD (GCM100_20940), GCM100_22220, GCM100_34860.
  Acyl-[acyl-carrier protein] + Malonyl-[acyl-carrier protein] => 3-Oxoacyl-[acyl-carrier protein]. Acyl-[acyl-carrier protein] + Malonyl-[acyl-carrier protein] <=> 3-Oxoacyl-[acyl-carrier protein] + CO2 + Acyl-carrier protein (R02768, EC 2.3.1.179). Catalysed by 3-oxoacyl-[acyl-carrier-protein] synthase II: GCM100_20780.
  3-Oxoacyl-[acyl-carrier protein] <=> (3R)-3-Hydroxyacyl-[acyl-carrier protein]. (3R)-3-Hydroxyacyl-[acyl-carrier protein] + NADP+ <=> 3-Oxoacyl-[acyl-carrier protein] + NADPH + H+ (R02767, EC 1.1.1.100). Catalysed by 3-oxoacyl-[acyl-carrier protein] reductase: GCM100_05550, GCM100_05700, GCM100_17880, GCM100_25520, GCM100_34710.
  Hexadecanoyl-[acp] + Malonyl-[acyl-carrier protein] => 3-Oxostearoyl-[acp]. Hexadecanoyl-[acp] + Malonyl-[acyl-carrier protein] <=> 3-Oxostearoyl-[acp] + Acyl-carrier protein + CO2 (R07762, EC 2.3.1.179). Catalysed by 3-oxoacyl-[acyl-carrier-protein] synthase II: GCM100_20780.
  3-Oxostearoyl-[acp] <=> (3R)-3-Hydroxyoctadecanoyl-[acyl-carrier protein]. 3-Oxostearoyl-[acp] + NADPH + H+ <=> (3R)-3-Hydroxyoctadecanoyl-[acyl-carrier protein] + NADP+ (R07763, EC 1.1.1.100). Catalysed by 3-oxoacyl-[acyl-carrier protein] reductase: GCM100_05550, GCM100_05700, GCM100_17880, GCM100_25520, GCM100_34710.
  Long-chain fatty acid => Long-chain acyl-CoA. ATP + Long-chain fatty acid + CoA <=> AMP + Diphosphate + Long-chain acyl-CoA (R00390, EC 6.2.1.3). Catalysed by long-chain-fatty-acid---CoA ligase: GCM100_14150, GCM100_14160, fadD, GCM100_22220, GCM100_34860.

## Other genes on the map
  acpP (GCM100_20770): acyl carrier protein [K02078]
  GCM100_25540: hypothetical protein [K02078]

## Modules complete in this genome
  beta-Oxidation, acyl-CoA synthesis (M00086)
